Organism: Digitaria exilis
Source: MapMan bin assignment (PLAZA 5.0)

Genes assigned to this bin (2):
- Dexi8B01G0001630
- Dexi3A01G0001700

MapMan bin: Chromatin organisation > DNA methylation > RNA-directed DNA methylation (RdDM) pathway > downstream SUVH-DNAJ methylation reader complex > methylated DNA binding component SUVH1/3
Identifier: 12.5.1.16.1
Parent bin: Chromatin organisation > DNA methylation > RNA-directed DNA methylation (RdDM) pathway > downstream SUVH-DNAJ methylation reader complex
